Organism: [Anoxybacillus] calidus. Proteins placed by automatic annotation (unreviewed entries).

Sub-pathway: heme A from heme O
Step 1 of 1: heme a synthase (EC 1.17.99.9). Genes: ctaA (HNQ85_000940, A0A7W0BUN8)
  Fe(II)-heme o + 2 A + H2O = Fe(II)-heme a + 2 AH2 [RHEA:63388]

Pathway: heme A biosynthesis (porphyrin-containing compound metabolism) in [Anoxybacillus] calidus.
